4 hydroxyphenylacetate catabolism in Mycobacterium lepromatosis Mx1 22A
Subsystem of EMBL GEMs Mycobacterium lepromatosis Mx1 22A, a genome-scale metabolic model of Mycobacterium lepromatosis Mx1 22A. It holds 6 reactions and 1 gene.
The model file names no subsystems; reactions are grouped by the subsystem or pathway that their identifiers have in BiGG, VMH, KEGG or MetaCyc, so a group may be only a fragment of its pathway.

1. 4 hydroxyphenylacetate 3 monooxygenase FADH2 (4HOXPACMOF), EC 1.14.14.9
   Flavin adenine dinucleotide reduced + O2 + 4-Hydroxyphenylacetate => Flavin adenine dinucleotide oxidized + H2O + 3-4-Dihydroxyphenylacetate  (cytosol)

2. 3 4 dihydroxyphenylacetate 2 3 dioxygenase (DHPDO), EC 1.13.11.15
   O2 + 3-4-Dihydroxyphenylacetate => H+ + 2-Hydroxy-5-carboxymethylmuconate-Semialdehyde  (cytosol)

3. 5 carboxymethyl 2 hydroxymuconate delta isomerase (CMHMI), EC 5.3.3.10
   5-Carboxymethyl-2-hydroxymuconate => 5-Carboxy-2-oxohept-3-enedioate  (cytosol)

4. 5 carboxy 2 oxohept 3 enedioate decarboxylation (OPTCCL)
   H+ + 5-Carboxy-2-oxohept-3-enedioate => CO2 + 2-Hydroxyhepta-2-4-dienedioate  (cytosol)
   Genes: WP_045843319.1

5. 2hh24dd hydratase (2HH24DDH)
   H2O + 2-Hydroxyhepta-2-4-dienedioate => 4-Hydroxy-2-ketopimelate  (cytosol)

6. 4h2kpi Lyase (4H2KPILY), EC 4.1.2.52
   4-Hydroxy-2-ketopimelate => Pyruvate + Succinic semialdehyde  (cytosol)